Aminoacyl-tRNA biosynthesis - Xanthomonas sontii
KEGG pathway xso00970
Organism: Xanthomonas sontii (Prokaryotes > Bacteria > other Gammaproteobacteria > Xanthomonas)
Derived from the reference map by orthology, which does not show that the pathway is active here.
Only part of this genome's gene assignments is listed here.
Class: Genetic Information Processing > Translation

## Reactions
  L-Tyrosine => L-Tyrosyl-tRNA(Tyr). ATP + L-Tyrosine + tRNA(Tyr) <=> AMP + Diphosphate + L-Tyrosyl-tRNA(Tyr) (R02918, EC 6.1.1.1). Catalysed by tyrosyl-tRNA synthetase: tyrS (RAB70_05620).
  L-Alanine => L-Alanyl-tRNA. ATP + L-Alanine + tRNA(Ala) <=> AMP + Diphosphate + L-Alanyl-tRNA (R03038, EC 6.1.1.7). Catalysed by alanyl-tRNA synthetase: alaS (RAB70_15040).
  L-Arginine => L-Arginyl-tRNA(Arg). ATP + L-Arginine + tRNA(Arg) <=> AMP + Diphosphate + L-Arginyl-tRNA(Arg) (R03646, EC 6.1.1.19). Catalysed by arginyl-tRNA synthetase: argS (RAB70_05560).
  L-Asparagine => L-Asparaginyl-tRNA(Asn). ATP + L-Asparagine + tRNA(Asn) <=> AMP + Diphosphate + L-Asparaginyl-tRNA(Asn) (R03648, EC 6.1.1.22). Catalysed by asparaginyl-tRNA synthetase: asnS (RAB70_12630).
  L-Cysteine => L-Cysteinyl-tRNA(Cys). ATP + L-Cysteine + tRNA(Cys) <=> AMP + Diphosphate + L-Cysteinyl-tRNA(Cys) (R03650, EC 6.1.1.16). Catalysed by cysteinyl-tRNA synthetase: cysS (RAB70_15980).
  Glycine => Glycyl-tRNA(Gly). ATP + Glycine + tRNA(Gly) <=> AMP + Diphosphate + Glycyl-tRNA(Gly) (R03654, EC 6.1.1.14). Catalysed by glycyl-tRNA synthetase alpha chain: glyQ (RAB70_03075); glycyl-tRNA synthetase beta chain: glyS (RAB70_03080).
  L-Histidine => L-Histidyl-tRNA(His). ATP + L-Histidine + tRNA(His) <=> AMP + Diphosphate + L-Histidyl-tRNA(His) (R03655, EC 6.1.1.21). Catalysed by histidyl-tRNA synthetase: hisS (RAB70_14640).
  L-Isoleucine => L-Isoleucyl-tRNA(Ile). ATP + L-Isoleucine + tRNA(Ile) <=> AMP + Diphosphate + L-Isoleucyl-tRNA(Ile) (R03656, EC 6.1.1.5). Catalysed by isoleucyl-tRNA synthetase: ileS (RAB70_18775).
  L-Leucine => L-Leucyl-tRNA. ATP + L-Leucine + tRNA(Leu) <=> AMP + Diphosphate + L-Leucyl-tRNA (R03657, EC 6.1.1.4). Catalysed by leucyl-tRNA synthetase: leuS (RAB70_17960).
  L-Lysine => L-Lysyl-tRNA. ATP + L-Lysine + tRNA(Lys) <=> AMP + Diphosphate + L-Lysyl-tRNA (R03658, EC 6.1.1.6). Catalysed by lysyl-tRNA synthetase, class II: lysS (RAB70_14410).
  L-Methionine => L-Methionyl-tRNA. ATP + L-Methionine + tRNA(Met) <=> AMP + Diphosphate + L-Methionyl-tRNA (R03659, EC 6.1.1.10). Catalysed by methionyl-tRNA synthetase: metG (RAB70_18025).
  L-Methionyl-tRNA + 10-Formyltetrahydrofolate <=> Tetrahydrofolate + N-Formylmethionyl-tRNA (R03940, EC 2.1.2.9). Catalysed by methionyl-tRNA formyltransferase: fmt (RAB70_06670).
  L-Phenylalanine => L-Phenylalanyl-tRNA(Phe). ATP + L-Phenylalanine + tRNA(Phe) <=> AMP + Diphosphate + L-Phenylalanyl-tRNA(Phe) (R03660, EC 6.1.1.20). Catalysed by phenylalanyl-tRNA synthetase alpha chain: pheS (RAB70_11595); phenylalanyl-tRNA synthetase beta chain: pheT (RAB70_11600).
  L-Serine => L-Seryl-tRNA(Ser). ATP + L-Serine + tRNA(Ser) <=> AMP + Diphosphate + L-Seryl-tRNA(Ser) (R03662, EC 6.1.1.11). Catalysed by seryl-tRNA synthetase: serS (RAB70_12835).
  L-Threonine => L-Threonyl-tRNA(Thr). ATP + L-Threonine + tRNA(Thr) <=> AMP + Diphosphate + L-Threonyl-tRNA(Thr) (R03663, EC 6.1.1.3). Catalysed by threonyl-tRNA synthetase: thrS (RAB70_11575).
  L-Aspartate => L-Aspartyl-tRNA(Asp). tRNA(Asp) + L-Aspartate + ATP <=> L-Aspartyl-tRNA(Asp) + Diphosphate + AMP (R05577, EC 6.1.1.12). Catalysed by aspartyl-tRNA synthetase: aspS (RAB70_09380).
  L-Glutamate => L-Glutamyl-tRNA(Glu). tRNA(Glu) + L-Glutamate + ATP <=> L-Glutamyl-tRNA(Glu) + Diphosphate + AMP (R05578, EC 6.1.1.17). Catalysed by glutamyl-tRNA synthetase: gltX (RAB70_16285).
  L-Serine => L-Seryl-tRNA(Sec). ATP + L-Serine + tRNA(Sec) <=> AMP + Diphosphate + L-Seryl-tRNA(Sec) (R08218, EC 6.1.1.11). Catalysed by seryl-tRNA synthetase: serS.

## Other genes on the map
  RAB70_20180: tRNA-Tyr [K14236]
